(R)-pantothenate biosynthesis in Blastococcus aurantiacus

Class: Cofactor biosynthesis. Proteins placed by automatic annotation (unreviewed entries).

Sub-pathway: (R)-pantoate from 3-methyl-2-oxobutanoate
Step 1 of 2: 3-methyl-2-oxobutanoate hydroxymethyltransferase (EC 2.1.2.11). Genes: panB (SAMN05660662_2495, A0A1G7LT25)
  (6R)-5,10-methylene-5,6,7,8-tetrahydrofolate + 3-methyl-2-oxobutanoate + H2O = 2-dehydropantoate + (6S)-5,6,7,8-tetrahydrofolate [RHEA:11824]
Step 2 of 2: 2-dehydropantoate 2-reductase (EC 1.1.1.169). Genes: SAMN05660662_0514 (A0A1G7HCB1)
  (R)-pantoate + NADP(+) = 2-dehydropantoate + NADPH + H(+) [RHEA:16233]

Sub-pathway: beta-alanine from L-aspartate
Step 1 of 1: aspartate 1-decarboxylase (EC 4.1.1.11). Genes: panD (SAMN05660662_2704, A0A1G7MGN1)
  L-aspartate + H(+) = beta-alanine + CO2 [RHEA:19497]

Sub-pathway: (R)-pantothenate from (R)-pantoate and beta-alanine
Step 1 of 1: pantoate--beta-alanine ligase (AMP-forming) (EC 6.3.2.1). Genes: panC (SAMN05660662_2705, A0A1G7MGY3)
  (R)-pantoate + beta-alanine + ATP = (R)-pantothenate + AMP + diphosphate + H(+) [RHEA:10912]
